One subsystem of EMBL GEMs Hydrogenophaga pseudoflava NBRC 102511, a genome-scale metabolic model of Hydrogenophaga pseudoflava NBRC 102511: 31 reactions and 10 genes.
The model file names no subsystems; reactions are grouped by the subsystem or pathway that their identifiers have in BiGG, VMH, KEGG or MetaCyc, so a group may be only a fragment of its pathway.

reaction | equation | compartment | EC | gene rule | PMID
Ketogluconate transport via diffusion  extracellular to periplasm | 2-Dehydro-D-gluconate [extracellular space] <-> 2-Dehydro-D-gluconate [periplasm] | several | - | - | -
3,4DHBZt2 | 3,4-Dihydroxybenzoate [extracellular space] <-> 3,4-Dihydroxybenzoate [periplasm] | several | - | WP_066153274.1 | -
DHCINM transport via diffusion  extracellular to periplasm | 3,4-Dihydroxy-trans-cinnamate [extracellular space] <-> 3,4-Dihydroxy-trans-cinnamate [periplasm] | several | - | - | -
Arsenate transporter (extracellular to periplasm) | Arsenate [extracellular space] <-> Arsenate [periplasm] | several | - | WP_066150545.1 or WP_066156622.1 | -
Butanol transport via diffusion (extracellular to periplasm) | Butanol [extracellular space] <-> Butanol [periplasm] | several | - | WP_066150545.1 or WP_066156622.1 | -
Benzoate transport via diffusion (extracellular to periplasm) | Benzoate [extracellular space] <-> Benzoate [periplasm] | several | - | WP_066150545.1 or WP_066156622.1 | -
Catechol transport via diffusion  extracellular to periplasm | Catechol [extracellular space] <-> Catechol [periplasm] | several | - | - | -
CHOLS LPAREN ex RPAREN | Choline sulfate [extracellular space] <-> Choline sulfate [periplasm] | several | - | WP_066158590.1 | -
Conyferyl alcohol transport via diffusion  extracellular to periplasm | Coniferol [extracellular space] <-> Coniferol [periplasm] | several | - | - | -
Cromate transport via diffusion (extracellular to periplasm) | Chromate [extracellular space] <-> Chromate [periplasm] | several | - | WP_066150545.1 or WP_066156622.1 | -
Fatty acid (dodecanoate) transport via facilitated irreversible diffusion (extracellular to periplasm) | Dodecanoate (n-C12:0) [extracellular space] -> Dodecanoate (n-C12:0) [periplasm] | several | - | WP_066155412.1 | -
Fe-enterobactin transport via ton system (extracellular) | Fe-enterobactin [extracellular space] + H+ [periplasm] -> H+ [cytosol] + Fe-enterobactin [periplasm] | several | - | - | -
Guanine transport via diffusion (extracellular to periplasm) | Guanine [extracellular space] <-> Guanine [periplasm] | several | - | WP_066150545.1 or WP_066156622.1 | -
Hexadecanoate transport via facilitated irreversible diffusion (extracellular to periplasm) | Hexadecanoate (n-C16:0) [extracellular space] -> Hexadecanoate (n-C16:0) [periplasm] | several | - | WP_066155412.1 | -
Hexadecenoate transport via facilitated irreversible diffusion (extracellular to periplasm) | Hexadecenoate (n-C16:1) [extracellular space] -> Hexadecenoate (n-C16:1) [periplasm] | several | - | WP_066155412.1 | -
4-hydroxyphenylacetate transport via diffusion (extracellular to periplasm) | 4-Hydroxyphenylacetate [extracellular space] <-> 4-Hydroxyphenylacetate [periplasm] | several | - | WP_079367015.1 | -
Isobutyrate transport via diffusion (extracellular to periplasm) | Isobutyrate [extracellular space] <-> Isobutyrate [periplasm] | several | - | WP_066150545.1 or WP_066156622.1 | -
KDO(2)-lipid IV A transport via vector (periplasm to extracellular) | KDO(2)-lipid IV(A) [periplasm] -> KDO(2)-lipid IV(A) [extracellular space] | several | - | - | -
Octadecanoate transport via facilitated irreversible diffusion (extracellular to periplasm) | Octadecanoate (n-C18:0) [extracellular space] -> Octadecanoate (n-C18:0) [periplasm] | several | - | WP_066155412.1 | -
Octadecenoate (n-C18:1) transport via facilitated irreversible diffusion (extracellular to periplasm) | Octadecenoate (n-C18:1) [extracellular space] -> Octadecenoate (n-C18:1) [periplasm] | several | - | WP_066155412.1 | -
Oxalate:Formate antiporter (extracellular to periplasm) | Oxalate [extracellular space] <-> Oxalate [periplasm] | several | - | WP_066150545.1 or WP_066156622.1 | -
P Xylt1 | P-methyltoluene [extracellular space] <-> P-methyltoluene [periplasm] | several | - | - | -
Salmochelin S4 Fe III transport via ton system extracellular | H+ [periplasm] + Salmochelin-S4-Fe-III [extracellular space] -> H+ [cytosol] + Salmochelin-S4-Fe-III [periplasm] | several | - | - | -
T4HCINNM transport via diffusion  extracellular to periplasm | Trans 4 Hydroxycinnamate [extracellular space] <-> Trans 4 Hydroxycinnamate [periplasm] | several | - | - | -
Toluene  outer membrane porin transport | Toluene [extracellular space] <-> Toluene [periplasm] | several | - | WP_066150545.1 or WP_066156622.1 | -
Tetradecanoate transport via facilitated irreversible diffusion (extracellular to periplasm) | Tetradecanoate (n-C14:0) [extracellular space] -> Tetradecanoate (n-C14:0) [periplasm] | several | - | WP_066155412.1 | -
Tetradecenoate transport via facilitated irreversible diffusion (extracellular to periplasm) | Tetradecenoate (n-C14:1) [extracellular space] -> Tetradecenoate (n-C14:1) [periplasm] | several | - | WP_066155412.1 | -
Novobiocin transport via diffusion (extracellular to periplasm) | Novobiocin [extracellular space] <-> Novobiocin [periplasm] | several | - | none (spontaneous) | -
Novobiocin transport via TolC system | H+ [periplasm] + Novobiocin [periplasm] -> H+ [cytosol] + Novobiocin [extracellular space] | several | - | (WP_066151262.1 and WP_066158040.1 and WP_066158942.1) or (WP_066158040.1 and WP_066158938.1 and WP_066158942.1) | -
Rifampin transport via diffusion (extracellular to periplasm) | Rifampin [extracellular space] <-> Rifampin [periplasm] | several | - | none (spontaneous) | -
Rifampin transport via TolC system | H+ [periplasm] + Rifampin [periplasm] -> H+ [cytosol] + Rifampin [extracellular space] | several | - | (WP_066151262.1 and WP_066158040.1 and WP_066158942.1) or (WP_066158040.1 and WP_066158938.1 and WP_066158942.1) | -

Subsystem: Transport, Outer Membrane